7,8-dihydroneopterin triphosphate biosynthesis in Prosthecobacter debontii

Class: Cofactor biosynthesis. Proteins placed by automatic annotation (unreviewed entries).

Sub-pathway: 7,8-dihydroneopterin triphosphate from GTP
Step 1 of 1: GTP cyclohydrolase I (EC 3.5.4.16). Genes: folE2 (SAMN02745166_01213, A0A1T4X8B9)
  GTP + H2O = 7,8-dihydroneopterin 3'-triphosphate + formate + H(+) [RHEA:17473]
